A KEGG organism pathway
Organism: Cimex lectularius (bed bug) (Eukaryotes > Animals > Insects > other Insecta)
Projected from a reference pathway through KEGG orthologs, so not all of it need apply to this organism.

## Genes
106666295: collagen alpha-1(V) chain-like [K19721]
106669887: collagen alpha-3(IX) chain-like isoform X1 [K08131]
Tsp (106670689): cartilage oligomeric matrix protein [K04659]
106663834: fibrillin-2-like [K23342]
106665798: collagen alpha-2(IV) chain-like isoform X1 [K06237]
106665799: collagen alpha-1(IV) chain-like [K06237]
106661068: fibulin-5 [K17307]
106670257: nidogen-1 isoform X1 [K06826]
Sdc (106662259): syndecan isoform X3 [K16336]
wb (106666975): laminin subunit alpha-1 isoform X1 [K05637]
if (106662463): integrin alpha-PS2 isoform X1 [K06584]
mys (106662173): integrin beta-PS isoform X1 [K05719]
rhea (106669663): talin-1 isoform X1 [K06271]
Vinc (106661061): vinculin isoform X1 [K05700]
106669801: actin-5C [K05692]
Dg (106670455): dystroglycan isoform X1 [K06265]
Scgalpha (106670679): epsilon-sarcoglycan [K27061]
Scgbeta (106661851): uncharacterized protein LOC106661851 isoform X1 [K12566]
106662016: uncharacterized protein LOC106662016 [K12563]
106668249: sarcospan isoform X1 [K22194]
Syn1 (106663193): beta-1-syntrophin [K24064]
Atpalpha (106667156): sodium/potassium-transporting ATPase subunit alpha isoform X1 [K01539; EC 7.2.2.13]
106668799: sodium/potassium-transporting ATPase subunit beta-2-like [K01540]
106668818: sodium/potassium-transporting ATPase subunit beta-2-like [K01540]
106665751: sodium/potassium-transporting ATPase subunit beta-2-like isoform X1 [K01540]
106666803: sodium/potassium-transporting ATPase subunit beta-2-like [K01540]
106668859: sodium/potassium-transporting ATPase subunit beta-2-like [K01540]
alpha-Spec (106673000): spectrin alpha chain [K06114]
beta-Spec (106662753): spectrin beta chain isoform X1 [K06115]
kst (106662751): spectrin alpha chain, non-erythrocytic 1 isoform X1 [K06115]
106668908: muscle LIM protein Mlp84B-like isoform X1 [K09377]
Mhc (106664483): myosin heavy chain, muscle isoform X2 [K17751]
zip (106673610): myosin heavy chain, non-muscle isoform X1 [K10352]
TpnT (106664097): troponin T isoform X1 [K12046]
wupA (106669823): troponin I isoform X1 [K12044]
Tm2 (106668031): tropomyosin-1 [K10373]
Tm1 (106667961): tropomyosin-2 isoform X1 [K10373]
MnM (106673897): titin [K12567; EC 2.7.11.1]
106673577: titin isoform X1 [K12567; EC 2.7.11.1]
Zasp66 (106666321): PDZ and LIM domain protein 3 isoform X1 [K23353]
cpa (106662007): F-actin-capping protein subunit alpha [K10364]
cpb (106674175): F-actin-capping protein subunit beta [K10365]
Zasp52 (106661095): PDZ and LIM domain protein Zasp isoform X1 [K19867]
tmod (106669910): tropomodulin-1 isoform X1 [K10370]
Frl (106668244): formin-like protein CG32138 isoform X1 [K23957]
form3 (106668150): FH2 domain-containing protein 1 isoform X1 [K23958]
DAAM (106661115): disheveled-associated activator of morphogenesis 1 isoform X1 [K04512]
dia (106672684): protein diaphanous [K05741]
capu (106663884): formin-2 isoform X1 [K02184]
Eno (106662117): enolase isoform X1 [K01689; EC 4.2.1.11]
106668016: ankyrin-3-like isoform X6 [K09255]
106663970: ankyrin-2-like isoform X4 [K09255]
106664718: AMP deaminase 2 [K01490; EC 3.5.4.6]
106664876: AMP deaminase 2-like [K01490; EC 3.5.4.6]
112126486: nesprin-2-like isoform X1 [K19326]
Tmem43 (106671220): transmembrane protein 43 homolog [K27488]
LBR (106666353): delta(14)-sterol reductase [K19532; EC 1.3.1.70]

The pathway described above: Cytoskeleton in muscle cells - Cimex lectularius (bed bug)
KEGG pathway clec04820
Class: Cellular Processes > Cell motility
